CDP-diacylglycerol biosynthesis in Cryobacterium adonitolivorans

Class: Phospholipid metabolism. Proteins placed by automatic annotation (unreviewed entries).

Sub-pathway: CDP-diacylglycerol from sn-glycerol 3-phosphate
Step 3 of 3: phosphatidate cytidylyltransferase (EC 2.7.7.41). Genes: E3O42_17270 (A0A4R8VY36)
  a 1,2-diacyl-sn-glycero-3-phosphate + CTP + H(+) = a CDP-1,2-diacyl-sn-glycerol + diphosphate [RHEA:16229]
